# SNARE interactions in vesicular transport - Panthera tigris altaica (Amur tiger)
KEGG pathway ptg04130
Organism: Panthera tigris altaica (Amur tiger) (Eukaryotes > Animals > Mammals > Carnivora)
The steps and any description are KEGG's general ones. This genome's genes are matched to them by orthology.
Class: Genetic Information Processing > Folding, sorting and degradation

Interactions and regulation (reference wiring, genes placed by orthology):
* Key: -> activation, -| inhibition, => induced expression, =| repressed expression, --- binding, -+- dissociation, ..> indirect effect, -/- lost interaction, ... state change.
* VAMP1/VAMP2/VAMP3 -> the complex of SNAP23 + STX1A group (STX1A, STX3, STX2, STX1B, STX4)
* VAMP4 -> the complex of SNAP23 + STX1A group
* VAMP4 -> the complex of STX16 + STX6 + VTI1B/VTI1A
* YKT6 -> the complex of VTI1B/VTI1A + STX8 + STX7
* BET1L/BET1 -> the complex of SEC22B + STX5
* SEC22B -> the complex of BNIP1 + USE1 + STX18

Genes:
* STX1A (102967923): syntaxin 1A [K04560]
* STX3 (102950119): syntaxin 3 [K08486]
* STX2 (102951979): syntaxin 2 [K08486]
* STX1B (102969306): syntaxin 1B [K08486]
* STX11 (102967858): syntaxin 11 [K08487]
* STX19 (102969913): syntaxin 19 [K08487]
* STX7 (102950071): syntaxin 7 [K08488]
* STX16 (102965320): syntaxin 16 [K08489]
* STX5 (102965140): syntaxin 5 [K08490]
* STX17 (102948929): syntaxin 17 [K08491]
* STX18 (102967651): syntaxin 18 [K08492]
* VTI1B (102959739): vesicle transport through interaction with t-SNAREs 1B [K08493]
* VTI1A (102962547): vesicle transport through interaction with t-SNAREs 1A [K08493]
* GOSR1 (102965073): golgi SNAP receptor complex member 1 [K08495]
* BNIP1 (102972846): BCL2 interacting protein 1 [K08497]
* STX6 (102960696): syntaxin 6 [K08498]
* STX8 (102953803): syntaxin 8 [K08501]
* BET1L (102967937): Bet1 golgi vesicular membrane trafficking protein like [K08504]
* BET1 (102971658): Bet1 golgi vesicular membrane trafficking protein [K08504]
* USE1 (102962553): unconventional SNARE in the ER 1 [K08507]
* SNAP23 (102963192): synaptosome associated protein 23 [K08508]
* SNAP29 (102958280): synaptosome associated protein 29 [K08509]
* VAMP1 (102963217): vesicle associated membrane protein 1 [K08510]
* VAMP8 (102961946): vesicle associated membrane protein 8 [K08512]
* VAMP4 (102970730): vesicle associated membrane protein 4 [K08513]
* VAMP5 (102963002): vesicle associated membrane protein 5 [K08514]
* VAMP7 (102959419): vesicle associated membrane protein 7 [K08515]
* 102971441: vesicle-associated membrane protein 8-like [K08515]
* YKT6 (102958400): YKT6 v-SNARE homolog (S. cerevisiae) [K08516]
* SEC22B (102959734): SEC22 homolog B, vesicle trafficking protein [K08517]
* STX4 (102962956): syntaxin 4 [K13502]
* VAMP2 (102956960): vesicle associated membrane protein 2 [K13504]
* VAMP3 (102959271): vesicle associated membrane protein 3 [K13505]
